MapMan bin: Lipid metabolism > glycerolipid biosynthesis > triacylglycerol > phospholipid:diacylglycerol acyltransferase activities
Species: Citrus clementina
Database: MapMan bin assignment (PLAZA 5.0)
Identifier: 5.2.3.2
Parent bin: Lipid metabolism > glycerolipid biosynthesis > triacylglycerol
Child terms with annotated genes: Lipid metabolism > glycerolipid biosynthesis > triacylglycerol > phospholipid:diacylglycerol acyltransferase activities > phospholipid:diacylglycerol acyltransferase (PDAT) (3)

Lipid metabolism > glycerolipid biosynthesis > triacylglycerol > phospholipid:diacylglycerol acyltransferase activities > phospholipid:diacylglycerol acyltransferase (PDAT) (3):
Ciclev10027727m.g, LOC18036127, LOC18036125
